ICAM3
Organism: Bos taurus
Protein name: Intercellular adhesion molecule 3

Ligands in cell-cell communication lists:
1. CD209: listed by ConnectomeDB2025; inferred from the human pair; PMID 10721994, 11257134